Biosynthesis of unsaturated fatty acids - Polynucleobacter paneuropaeus
KEGG pathway poh01040
Organism: Polynucleobacter paneuropaeus (Prokaryotes > Bacteria > Betaproteobacteria > Polynucleobacter)
Projected from a reference pathway through KEGG orthologs, so not all of it need apply to this organism.
Class: Metabolism > Lipid metabolism

Reactions:
* Stearoyl-CoA => Oleoyl-CoA. Stearoyl-CoA + 2 Ferrocytochrome b5 + Oxygen + 2 H+ <=> Oleoyl-CoA + 2 Ferricytochrome b5 + 2 H2O (R02222, EC 1.14.19.1). Catalysed by stearoyl-CoA desaturase (Delta-9 desaturase): DPM16_06580.
* Palmitoyl-CoA => Palmitoleoyl-CoA. Palmitoyl-CoA + 2 Ferrocytochrome b5 + Oxygen + 2 H+ <=> Palmitoleoyl-CoA + 2 Ferricytochrome b5 + 2 H2O (R12173, EC 1.14.19.1). Catalysed by stearoyl-CoA desaturase (Delta-9 desaturase): DPM16_06580.
